MapMan bin: Protein translocation > chloroplast > thylakoid membrane SRP insertion system > stromal sorting factor (STIC2)
Species: Manihot esculenta
Database: MapMan bin assignment (MapMan store resource 540)
Identifier: 23.1.7.2
Parent bin: Protein translocation > chloroplast > thylakoid membrane SRP insertion system

Genes assigned to this bin (2):
- LOC110610452 (nucleoid-associated protein At4g30620, chloroplastic)
- LOC110631193 (nucleoid-associated protein At2g24020, chloroplastic)
